MDK
Organism: Macaca mulatta

Receptors in cell-cell communication lists:
- ALK: listed by ConnectomeDB2025; inferred from the human pair; PMID 12122009
- ITGA4: listed by ConnectomeDB2025; inferred from the human pair; PMID 15466886
- ITGA6: listed by ConnectomeDB2025; inferred from the human pair; PMID 15466886
- ITGB1: listed by ConnectomeDB2025; inferred from the human pair; PMID 15466886
- LRP1: listed by ConnectomeDB2025; inferred from the human pair; PMID 10772929
- NOTCH2: listed by ConnectomeDB2025; inferred from the human pair; PMID 18469519
- PTPRZ1: listed by ConnectomeDB2025; inferred from the human pair; PMID 10212223
- RNF167: listed by ConnectomeDB2025; inferred from the human pair; PMID 36178190
- SDC1: listed by ConnectomeDB2025; inferred from the human pair; PMID 15226297, 9089390
- SDC3: listed by ConnectomeDB2025; inferred from the human pair; PMID 9089390
- SDC4: listed by ConnectomeDB2025; inferred from the human pair; PMID 15226297, 8621465
- TSPAN1: listed by ConnectomeDB2025; inferred from the human pair; PMID 18851943